Organism: Arabidopsis thaliana
Source: MapMan bin assignment (PLAZA 5.0)

Genes assigned to this bin (1):
- AT2G05830 (NagB/RpiA/CoA transferase-like superfamily protein)

MapMan bin: Amino acid metabolism > biosynthesis > aspartate family > aspartate-derived amino acids > methionine > salvage pathway > methylthioribose-1-phosphate isomerase (MTI)
Identifier: 4.1.2.2.6.4.3
Parent bin: Amino acid metabolism > biosynthesis > aspartate family > aspartate-derived amino acids > methionine > salvage pathway
